Galactose metabolism in Caviibacterium pharyngocola

Class: Carbohydrate metabolism. Proteins placed by automatic annotation (unreviewed entries).

Member: galactokinase (EC 2.7.1.6). Genes: galK (CVP04_06860, A0A2M8RVZ5)
  alpha-D-galactose + ATP = alpha-D-galactose 1-phosphate + ADP + H(+) [RHEA:13553]
Member: UDP-glucose--hexose-1-phosphate uridylyltransferase (EC 2.7.7.12). Genes: CVP04_06865 (A0A2M8RW00)
  alpha-D-galactose 1-phosphate + UDP-alpha-D-glucose = alpha-D-glucose 1-phosphate + UDP-alpha-D-galactose [RHEA:13989]
Member: UDP-glucose 4-epimerase (EC 5.1.3.2). Genes: galE (CVP04_00205, A0A2M8RZ61)
  UDP-alpha-D-glucose = UDP-alpha-D-galactose [RHEA:22168]
